Type IV secretion system in Nodosilinea sp. E11

Genome GCF_032813545.1 (Cyanobacteriota); 3 of 18 orthologous groups present.

- VirB4, Type IV secretion system ATPase VirB4 (COG3451): RRF56_RS01525 (WP_317033639.1, 952 aa), RRF56_RS03600 (WP_317036259.1, 937 aa)
- VirD4, Type IV secretion/DNA transfer system ATPase VirD4/TraG/TraD (COG3505): RRF56_RS01560 (WP_317033646.1, 299 aa), RRF56_RS01565 (WP_317033647.1, 357 aa), RRF56_RS03640 (WP_317036267.1, 576 aa)
- TraF, Type IV secretion/DNA transfer system protease TraF (COG4959): RRF56_RS01505 (WP_317033635.1, 184 aa), RRF56_RS23345 (WP_317035549.1, 356 aa)
Not found in this genome: VirB1 (COG6031), VirB2 (COG3838), VirB3 (COG3702), VirB5 (COG6032), VirB6 (COG3704), VirB7 (COG6033), VirB8 (COG3736), VirB9 (COG3504), VirB10 (COG2948), VirB11 (COG0630), VirD2 (COG3843), VirJ (COG3946), TrbD (COG5268), TrbF (COG3701), TrbL (COG3846)
